Fatty acid biosynthesis in Marinomonas profundimaris

Class: Lipid metabolism. Proteins placed by automatic annotation (unreviewed entries).

Member: enoyl-[acyl-carrier-protein] reductase (NADH) (EC 1.3.1.9); trans-2-enoyl-CoA reductase (NAD(+)) (EC 1.3.1.44). Genes: fabV (D104_01525, W1RZQ7)
  a 2,3-saturated acyl-[ACP] + NAD(+) = a (2E)-enoyl-[ACP] + NADH + H(+) [RHEA:10240]
  a 2,3-saturated acyl-CoA + NAD(+) = a (2E)-enoyl-CoA + NADH + H(+) [RHEA:18177]
Member: 3-hydroxyacyl-[acyl-carrier-protein] dehydratase (EC 4.2.1.59); trans-2-decenoyl-[acyl-carrier-protein] isomerase (EC 5.3.3.14). Genes: fabA (D104_06725, W1S1K7)
  a (3R)-hydroxyacyl-[ACP] = a (2E)-enoyl-[ACP] + H2O [RHEA:13097]
  (3R)-hydroxydecanoyl-[ACP] = (2E)-decenoyl-[ACP] + H2O [RHEA:41860]
  (2E)-decenoyl-[ACP] = (3Z)-decenoyl-[ACP] [RHEA:23568]
Member: 3-oxoacyl-[acyl-carrier-protein] reductase (EC 1.1.1.100). Genes: fabG (D104_17630, W1RR32)
  a (3R)-hydroxyacyl-[ACP] + NADP(+) = a 3-oxoacyl-[ACP] + NADPH + H(+) [RHEA:17397]
Member: beta-ketoacyl-[acyl-carrier-protein] synthase I (EC 2.3.1.41). Genes: D104_06730 (W1RZ24)
  a fatty acyl-[ACP] + malonyl-[ACP] + H(+) = a 3-oxoacyl-[ACP] + holo-[ACP] + CO2 [RHEA:22836]
  (3Z)-decenoyl-[ACP] + malonyl-[ACP] + H(+) = 3-oxo-(5Z)-dodecenoyl-[ACP] + holo-[ACP] + CO2 [RHEA:54940]
Member: beta-ketoacyl-[acyl-carrier-protein] synthase I (EC 2.3.1.41); beta-ketoacyl-[acyl-carrier-protein] synthase II (EC 2.3.1.179). Genes: D104_17620 (W1RNL0), D104_11170 (W1RSP3)
  a fatty acyl-[ACP] + malonyl-[ACP] + H(+) = a 3-oxoacyl-[ACP] + holo-[ACP] + CO2 [RHEA:22836]
  (9Z)-hexadecenoyl-[ACP] + malonyl-[ACP] + H(+) = 3-oxo-(11Z)-octadecenoyl-[ACP] + holo-[ACP] + CO2 [RHEA:55040]
Other members. Genes: D104_14455 (W1RPI9), acpP (D104_17625, W1RT04), D104_14120 (W1RV41)
